shisonin biosynthesis

Organism: Olea europaea var. sylvestris
Source: Oeuropaea_sylvestrisCyc enzyme list, placed on PMN pathways by enzyme name (computationally predicted pathway/genome database)

Reaction steps:
1. (E)-4-coumaroyl-CoA + cyanidin-3-O-β-D-glucoside => cyanidin 3-(p-coumaroyl)-glucoside + coenzyme A (EC 2.3.1.215; RXN-8204)
   enzyme: 4-coumaroyl-CoA:cyanidin-3-O-beta-D-glucoside-6''-O-acyltransferase, encoded by Oeu042237.1, Oeu042238.1
2. UDP-α-D-glucose + cyanidin 3-(p-coumaroyl)-glucoside => shisonin + UDP (EC 2.4.1; RXN-8205)
   no enzyme is linked to this step in the database
3. cyanidin-3-O-β-D-glucoside + UDP-α-D-glucose => cyanidin 3,5-di-O-β-D-glucoside + UDP (EC 2.4.1.298; RXN-8169)
   enzyme: cyanidin 5-O-glucosyltransferase, encoded by Oeu056439.1, Oeu056443.1
4. (E)-4-coumaroyl-CoA + cyanidin 3,5-di-O-β-D-glucoside => shisonin + coenzyme A (EC 2.3.1; RXN-8170)
   enzyme: 4-coumaroyl-CoA:cyanidin-3,5-diglucoside-6''-O-acyltransferase, encoded by Oeu042237.1, Oeu042238.1
5. shisonin + malonyl-CoA => malonylshisonin + coenzyme A (EC 2.3.1.172; RXN-8171)
   no enzyme is linked to this step in the database
   follows step 2

Genes (4): Oeu042237.1, Oeu042238.1, Oeu056439.1, Oeu056443.1

Identifier: PWY-5284
Pathway class: Anthocyanin Biosynthesis
Expected taxonomic range: Magnoliopsida
Expected taxonomic range: Magnoliopsida
References: PMID 10066805, 11130659, 11809447, 12590125, 10845463, 12578391

Summary (from the reference record of this pathway):
General background: Acetylated anthocyanins have been identified in a wide variety of flowering plants contributing to the coloration of flowers [PMID 10066805] [PMID 10845463], UV protection and defense [PMID 11130659]. It has been found that anthocyanins exposed to UV irradiation are quite stable in neutral aqueous solutions supporting their biological role in blooming tissues under solar radiation. However, a change in pH or a decreasing number of molecular associations (e.g. acylation) causes the isomerization of the usually predominant E-isomers into their Z-configured counterparts which may affect their further conversion in the pathway. The color-stabilizing effect of acetylated anthocyanins has been investigated with regard to their possible usage as food colorants. Moreover, in dye-sensitized solar cells shisonin has been used as a coating pigment that contributes to light energy harvesting. Shisonin (this pathway), a mono-malonylated anthocyanin, has been found in high amounts in Labiatae. Together with the bi-malonylated anthocyanin salvianin (salvianin biosynthesis) shisonin constitutes a major flower pigment in that genus [PMID 11809447]. Both anthocyanins occur predominantly in different species, i.e. shisonin in Perilla [PMID 12590125] and salvianin in Salvia and share key enzymatic steps of their respective biosyntheses comprising glucosylation and aromatic and aliphatic acylation. About the pathway: Cyanidin 3-O-β-D-glucoside represents the starting compound that is 5-O-glucosylated [PMID 10066805] to yield cyanidin-3,5-diglucoside. The formation of shisonin, the precursor for the aliphatic acylation with malonyl-CoA to form malonylshisonin is carried out via 3-aromatic acylation with p-coumaric acid [PMID 10845463]. The exact biosynthetic route towards shisonin is still a matter of debate and the succession of 5-O-glucosylation and 3-O-acylation remains to be demonstrated. However, it has been experimentally verified that the involved enzymes, i.e. anthocyanin 5-O-glucosidase and anthocyanidin 3-aromatic acyltransferase, accept the various intermediates in both branches [PMID 10066805] Both enzymes, the 3-aromatic acyltransferase and the anthocyanin-5-O-glucoside-6'''-O-malonyltransferase [PMID 12578391] that produces malonylshisonin express high affinities towards both pelargonidin (salvianin biosynthesis) and cyanidin (shisonin biosynthesis) derived anthocyanidin intermediates forming the corresponding aromatic and aliphatic acylated compounds. Interestingly, metabolic profiling of two chemo-varietal forms of Perilla, a green and a red form, revealed that only the red form accumulates malonylshisonin. The occurrence of other primary and secondary metabolites had not been influenced indicating that specific genes encoding anthocyanin biosynthesis and regulatory proteins such as Myb and bHLH transcribtion factors account for the difference in anthocyanin production between those two anthocyanin-chemotypes of Perilla [PMID 12590125].
